N-acetylneuraminate degradation in Oligella urethralis DNF00040

Class: Amino-sugar metabolism. Proteins placed by automatic annotation (unreviewed entries).

Sub-pathway: D-fructose 6-phosphate from N-acetylneuraminate
Step 5 of 5: glucosamine-6-phosphate deaminase (EC 3.5.99.6). Genes: nagB (HMPREF2130_05975, A0A095Z8K7)
  alpha-D-glucosamine 6-phosphate + H2O = beta-D-fructose 6-phosphate + NH4(+) [RHEA:12172]
